Methionine biosynthesis in Endozoicomonas euniceicola EF212

Genome GCF_025562755.1 (Gammaproteobacteria); 8 of 10 orthologous groups present.

- ThrA, Homoserine dehydrogenase (COG0460; EC 1.1.1.3): NX720_RS22465 (WP_262597659.1, 433 aa)
  (1) L-homoserine + NAD(+) = L-aspartate 4-semialdehyde + NADH + H(+). (2) L-homoserine + NADP(+) = L-aspartate 4-semialdehyde + NADPH + H(+)
- MetC, Cystathionine gamma-synthase (COG0626; EC 2.5.1.48): NX720_RS00285 (WP_262598702.1, 406 aa), NX720_RS02030 (WP_262599059.1, 595 aa)
  O-succinyl-L-homoserine + L-cysteine = L,L-cystathionine + succinate + H(+)
- MET2, Homoserine O-acetyltransferase (COG2021; EC 2.3.1.31): NX720_RS08890 (WP_262600777.1, 389 aa)
  L-homoserine + acetyl-CoA = O-acetyl-L-homoserine + CoA
- MET17, O-acetylhomoserine sulfhydrylase (COG2873; EC 2.5.1.49): NX720_RS20210 (WP_262597042.1, 425 aa)
  O-acetyl-L-homoserine + methanethiol = L-methionine + acetate + H(+)
- MetE, Methionine synthase II (cobalamin-independent) (COG0620; EC 2.1.1.14): NX720_RS16150 (WP_262595886.1, 763 aa)
  5-methyltetrahydropteroyltri-L-glutamate + L-homocysteine = tetrahydropteroyltri-L-glutamate + L-methionine
- MetH1, Methionine synthase I (cobalamin-dependent), methyltransferase domain (COG0646; EC 2.1.1.13): NX720_RS23250 (WP_262597870.1, 1246 aa)
  (6S)-5-methyl-5,6,7,8-tetrahydrofolate + L-homocysteine = (6S)-5,6,7,8-tetrahydrofolate + L-methionine
- MetH2, Methionine synthase I, cobalamin-binding domain (COG1410; EC 2.1.1.13): NX720_RS23250 (WP_262597870.1, 1246 aa)
  (6S)-5-methyl-5,6,7,8-tetrahydrofolate + L-homocysteine = (6S)-5,6,7,8-tetrahydrofolate + L-methionine
- MetK, S-adenosylmethionine synthetase (COG0192; EC 2.5.1.6): NX720_RS09010 (WP_262600799.1, 387 aa)
  L-methionine + ATP + H2O = S-adenosyl-L-methionine + phosphate + diphosphate
Not found in this genome: MetA (COG1897), MetK2 (COG1812)
